GDP-L-fucose biosynthesis via de novo pathway in Methylorubrum rhodinum

Class: Nucleotide-sugar biosynthesis. Proteins placed by automatic annotation (unreviewed entries).

Sub-pathway: GDP-L-fucose from GDP-alpha-D-mannose
Step 2 of 2: GDP-L-fucose synthase (EC 1.1.1.271). Genes: fcl (HNR00_001954, A0A840ZK85)
  GDP-beta-L-fucose + NADP(+) = GDP-4-dehydro-alpha-D-rhamnose + NADPH + H(+) [RHEA:18885]
